Organism: Pseudoduganella guangdongensis. Proteins placed by automatic annotation (unreviewed entries).

Sub-pathway: adenosylcobalamin from cob(II)yrinate a,c-diamide
Step 2 of 7: corrinoid adenosyltransferase (EC 2.5.1.17). Genes: cobO (GTP41_26160, A0A6N9HPB7)
  2 cob(II)yrinate a,c diamide + reduced [electron-transfer flavoprotein] + 2 ATP = 2 adenosylcob(III)yrinate a,c-diamide + 2 triphosphate + oxidized [electron-transfer flavoprotein] + 3 H(+) [RHEA:11528]
  2 cob(II)alamin + reduced [electron-transfer flavoprotein] + 2 ATP = 2 adenosylcob(III)alamin + 2 triphosphate + oxidized [electron-transfer flavoprotein] + 3 H(+) [RHEA:28671]
Step 5 of 7: adenosylcobinamide-phosphate guanylyltransferase (EC 2.7.7.62); adenosylcobinamide kinase (EC 2.7.1.156). Genes: cobU (GTP41_26170, A0A6N9HQL2)
  adenosylcob(III)inamide phosphate + GTP + H(+) = adenosylcob(III)inamide-GDP + diphosphate [RHEA:22712]
  adenosylcob(III)inamide + ATP = adenosylcob(III)inamide phosphate + ADP + H(+) [RHEA:15769]
  adenosylcob(III)inamide + GTP = adenosylcob(III)inamide phosphate + GDP + H(+) [RHEA:15765]
Step 7 of 7: adenosylcobinamide-GDP ribazoletransferase (EC 2.7.8.26). Genes: cobS (GTP41_26135, A0A6N9HQ83)
  alpha-ribazole 5'-phosphate + adenosylcob(III)inamide-GDP = adenosylcob(III)alamin 5'-phosphate + GMP + H(+) [RHEA:23560]
  alpha-ribazole + adenosylcob(III)inamide-GDP = adenosylcob(III)alamin + GMP + H(+) [RHEA:16049]

Not placed at a step:
Member: threonine-phosphate decarboxylase (EC 4.1.1.81). Genes: GTP41_26180 (A0A6N9HRM7)
  O-phospho-L-threonine + H(+) = (R)-1-aminopropan-2-yl phosphate + CO2 [RHEA:11492]
Other members. Genes: cobD (GTP41_05960, A0A6N9HDZ9), cobD (GTP41_26175, A0A6N9HQ21), cobQ (GTP41_26190, A0A6N9HQH3)

Pathway: adenosylcobalamin biosynthesis (cofactor biosynthesis) in Pseudoduganella guangdongensis.
